Pathway: Polycomb repressive complex - Pyrus x bretschneideri (Chinese white pear)
KEGG pathway pxb03083
Organism: Pyrus x bretschneideri (Chinese white pear) (Eukaryotes > Plants > Eudicots > Rose family)
The steps and any description are KEGG's general ones. This genome's genes are matched to them by orthology.
Class: Genetic Information Processing > Chromosome

Genes:
  103927489: SKP1-like protein 1B [K03094]
  103928201: SKP1-like protein 11 [K03094]
  103933733: SKP1-like protein 11 [K03094]
  103946630: SKP1-like protein 1A [K03094]
  103952296: SKP1-like protein 1A [K03094]
  103953139: uncharacterized protein LOC103953139 [K03094]
  103953452: SKP1-like protein 1A [K03094]
  103958459: SKP1-like protein 1B [K03094]
  103962057: SKP1-like protein 1A [K03094]
  103962058: SKP1-like protein 1A [K03094]
  103962061: SKP1-like protein 1A [K03094]
  103962088: SKP1-like protein 1A [K03094]
  103962385: SKP1-like protein 1A [K03094]
  103965592: SKP1-like protein 1B [K03094]
  103967768: SKP1-like protein 1A [K03094]
  108866301: S-phase kinase-associated protein 1-like [K03094]
  103939911: putative casein kinase II subunit beta-4 [K03115]
  103939912: putative casein kinase II subunit beta-4 [K03115]
  103952845: casein kinase II subunit beta-1-like [K03115]
  103953812: putative casein kinase II subunit beta-4 [K03115]
  103953815: casein kinase II subunit beta-1-like [K03115]
  103961067: casein kinase II subunit beta-1 isoform X1 [K03115]
  103964204: putative casein kinase II subunit beta-4 [K03115]
  103936848: histone acetyltransferase HAC1-like isoform X1 [K04498; EC 2.3.1.48]
  103960288: histone acetyltransferase HAC12-like [K04498; EC 2.3.1.48]
  103951506: transcription factor-like protein DPB isoform X1 [K04683]
  103932134: histone deacetylase 9-like [K06067; EC 3.5.1.98]
  103937553: histone deacetylase 6 isoform X1 [K06067; EC 3.5.1.98]
  103949529: histone deacetylase 19 isoform X1 [K06067; EC 3.5.1.98]
  103953048: histone deacetylase 6-like [K06067; EC 3.5.1.98]
  103954195: histone deacetylase 9 [K06067; EC 3.5.1.98]
  103954776: histone deacetylase 9-like [K06067; EC 3.5.1.98]
  103930228: ubiquitin-conjugating enzyme E2 28-like [K06689; EC 2.3.2.23]
  103938409: ubiquitin-conjugating enzyme E2-17 kDa-like [K06689; EC 2.3.2.23]
  103941719: ubiquitin-conjugating enzyme E2-17 kDa [K06689; EC 2.3.2.23]
  103942580: ubiquitin-conjugating enzyme E2-17 kDa [K06689; EC 2.3.2.23]
  103946119: ubiquitin-conjugating enzyme E2-17 kDa-like [K06689; EC 2.3.2.23]
  103948066: ubiquitin-conjugating enzyme E2-17 kDa-like [K06689; EC 2.3.2.23]
  103957361: ubiquitin-conjugating enzyme E2 11-like [K06689; EC 2.3.2.23]
  103958173: ubiquitin-conjugating enzyme E2-17 kDa-like [K06689; EC 2.3.2.23]
  103960195: ubiquitin-conjugating enzyme E2 28 [K06689; EC 2.3.2.23]
  103960203: ubiquitin-conjugating enzyme E2 28 [K06689; EC 2.3.2.23]
  103963312: ubiquitin-conjugating enzyme E2 28-like [K06689; EC 2.3.2.23]
  103963496: ubiquitin-conjugating enzyme E2 4-like isoform X1 [K06689; EC 2.3.2.23]
  103965604: ubiquitin-conjugating enzyme E2 28-like [K06689; EC 2.3.2.23]
  103965620: ubiquitin-conjugating enzyme E2 28-like [K06689; EC 2.3.2.23]
  103965880: ubiquitin-conjugating enzyme E2-17 kDa [K06689; EC 2.3.2.23]
  103967578: ubiquitin-conjugating enzyme E2 28-like [K06689; EC 2.3.2.23]
  103930344: probable UDP-N-acetylglucosamine--peptide N-acetylglucosaminyltransferase SEC [K09667; EC 2.4.1.255]
  103941061: probable UDP-N-acetylglucosamine--peptide N-acetylglucosaminyltransferase SPINDLY [K09667; EC 2.4.1.255]
  103941098: probable UDP-N-acetylglucosamine--peptide N-acetylglucosaminyltransferase SPINDLY [K09667; EC 2.4.1.255]
  103961676: probable UDP-N-acetylglucosamine--peptide N-acetylglucosaminyltransferase SPINDLY [K09667; EC 2.4.1.255]
  103962092: probable UDP-N-acetylglucosamine--peptide N-acetylglucosaminyltransferase SPINDLY [K09667; EC 2.4.1.255]
  103968109: probable UDP-N-acetylglucosamine--peptide N-acetylglucosaminyltransferase SEC [K09667; EC 2.4.1.255]
  103934255: putative E3 ubiquitin-protein ligase RING1a [K10695; EC 2.3.2.27]
  103944185: putative E3 ubiquitin-protein ligase RING1a isoform X2 [K10695; EC 2.3.2.27]
  103929368: WD-40 repeat-containing protein MSI1-like [K10752]
  103933110: WD-40 repeat-containing protein MSI4-like [K10752]
  103943994: WD-40 repeat-containing protein MSI4 [K10752]
  103946637: WD-40 repeat-containing protein MSI3-like [K10752]
  103951859: WD-40 repeat-containing protein MSI4-like [K10752]
  103957170: WD-40 repeat-containing protein MSI4-like [K10752]
  103965510: WD-40 repeat-containing protein MSI1 [K10752]
  103965599: WD-40 repeat-containing protein MSI3-like [K10752]
  103938338: histone-lysine N-methyltransferase EZA1-like isoform X1 [K11430; EC 2.1.1.356]
  103967180: histone-lysine N-methyltransferase EZA1-like isoform X1 [K11430; EC 2.1.1.356]
  103935042: polycomb group protein FERTILIZATION-INDEPENDENT ENDOSPERM-like [K11462]
  103961674: WD repeat-containing protein LWD2-like [K11805]
  103933961: ubiquitin carboxyl-terminal hydrolase 13-like isoform X1 [K11838; EC 3.4.19.12]
  103933965: ubiquitin carboxyl-terminal hydrolase 13-like [K11838; EC 3.4.19.12]
  103946102: ubiquitin carboxyl-terminal hydrolase 13-like isoform X2 [K11838; EC 3.4.19.12]
  103958051: ubiquitin carboxyl-terminal hydrolase 12-like isoform X1 [K11838; EC 3.4.19.12]
  103963322: ubiquitin carboxyl-terminal hydrolase 12 isoform X1 [K11838; EC 3.4.19.12]
  103965086: ubiquitin carboxyl-terminal hydrolase 12-like [K11838; EC 3.4.19.12]
  103967093: ubiquitin carboxyl-terminal hydrolase 12-like isoform X1 [K11838; EC 3.4.19.12]
  103967094: ubiquitin carboxyl-terminal hydrolase 12-like isoform X1 [K11838; EC 3.4.19.12]
  103968064: ubiquitin carboxyl-terminal hydrolase 12-like isoform X1 [K11838; EC 3.4.19.12]
  103968065: ubiquitin carboxyl-terminal hydrolase 12-like [K11838; EC 3.4.19.12]
  103968066: ubiquitin carboxyl-terminal hydrolase 13-like isoform X1 [K11838; EC 3.4.19.12]
  103968067: ubiquitin carboxyl-terminal hydrolase 12-like isoform X1 [K11838; EC 3.4.19.12]
  103968073: ubiquitin carboxyl-terminal hydrolase 13-like [K11838; EC 3.4.19.12]
  103963488: ubiquitin carboxyl-terminal hydrolase 2 isoform X1 [K11844; EC 3.4.19.12]
  103963034: uncharacterized protein LOC103963034 isoform X1 [K14827]
  103966758: uncharacterized protein LOC103966758 [K14827]
